# Cetn1
Organism: Mus musculus (translated from human by orthology)
Evidence: text mining, prediction, high-throughput screens or automatic expansion of pathway diagrams; not curated as such by hand
Identifier: P41209
Protein name: Centrin-1

Text-mined or predicted regulation:
- E2f4 (Transcription factor E2F4) regulates transcription of Cetn1 [HTRIdb, PAZAR, DoRothEA confidence D; PMID 17531812]
- Transcription factors without a cited paper, each regulates transcription of Cetn1: Egr1, Foxa1, Gata3, Hnf4a, Tfap2c [PAZAR, DoRothEA confidence D]